Arginine metabolism and urea cycle in Capsella grandiflora

Organism: Capsella grandiflora. PlantSEED functional roles with their genes and reactions; genes were assigned by protein similarity to curated Arabidopsis enzymes.

Carbamoyl-phosphate synthase large chain (EC 6.3.5.5)
  genes: Cagra.5647s0022.1
  H2O + 2 ATP + L-Glutamine + H2CO3 <=> 2 ADP + Phosphate + L-Glutamate + 2 H+ + Carbamoylphosphate
Carbamoyl-phosphate synthase small chain (EC 6.3.5.5)
  genes: Cagra.11216s0004.1
  H2O + 2 ATP + L-Glutamine + H2CO3 <=> 2 ADP + Phosphate + L-Glutamate + 2 H+ + Carbamoylphosphate
N-acetylglutamate synthase (EC 2.3.1.1)
  genes: Cagra.24333s0003.1, Cagra.4290s0014.1, Cagra.9757s0001.1
  Acetyl-CoA + L-Glutamate <=> CoA + H+ + N-Acetyl-L-glutamate
Acetylglutamate kinase (EC 2.7.2.8)
  genes: Cagra.0578s0085.1
  ATP + N-Acetyl-L-glutamate <=> ADP + n-acetylglutamyl-phosphate
N-acetyl-gamma-glutamyl-phosphate reductase (EC 1.2.1.38)
  genes: Cagra.8477s0003.1
  NADP + Phosphate + 2-Acetamido-5-oxopentanoate <=> NADPH + H+ + n-acetylglutamyl-phosphate
Acetylornithine deacetylase (EC 3.5.1.16)
  genes: Cagra.3356s0075.1
  H2O + N-Acetylornithine <=> Acetate + Ornithine
Ornithine carbamoyltransferase (EC 2.1.3.3)
  genes: Cagra.0799s0004.1
  Ornithine + Carbamoylphosphate <=> Phosphate + H+ + Citrulline
Argininosuccinate synthase (EC 6.3.4.5)
  genes: Cagra.2197s0025.1
  ATP + L-Aspartate + Citrulline <=> PPi + AMP + H+ + L-Argininosuccinate
Argininosuccinate lyase (EC 4.3.2.1)
  genes: Cagra.1398s0031.1
  L-Argininosuccinate <=> L-Arginine + Fumarate
Arginase (EC 3.5.3.1)
  genes: Cagra.8074s0001.1
  H2O + L-Arginine => Ornithine + Urea
Urease (EC 3.5.1.5)
  genes: Cagra.14044s0002.1
  H2O + 2 H+ + Urea => CO2 + 2 NH3
Acetylornithine aminotransferase (EC 2.6.1.11)
  genes: Cagra.1725s0081.1
  2-Oxoglutarate + N-Acetylornithine <=> L-Glutamate + 2-Acetamido-5-oxopentanoate
Glutamate N-acetyltransferase (EC 2.3.1.35)
  genes: Cagra.24333s0003.1
  L-Glutamate + N-Acetylornithine <=> Ornithine + N-Acetyl-L-glutamate

Class: Amino acids

MetaCyc pathways covered: L-arginine biosynthesis II (acetyl cycle); L-ornithine biosynthesis I; nitric oxide biosynthesis II (mammals); urea degradation II